Organism: Allium sativum
Source: MapMan bin assignment (PLAZA 5.0)

Genes assigned to this bin (1):
- Asa4G01201

MapMan bin: Lipid metabolism > galactolipid and sulfolipid biosynthesis > galactolipid galactosyltransferase (SFR2)
Identifier: 5.3.4
Parent bin: Lipid metabolism > galactolipid and sulfolipid biosynthesis
